Pathway: Amino sugar and nucleotide sugar metabolism - Thermaerobacter sp. FW80
KEGG pathway thef00520
Organism: Thermaerobacter sp. FW80 (Prokaryotes > Bacteria > Clostridia > Thermaerobacter)
Genes are placed on KEGG's reference pathway by orthology. The organism may not use every step.
Class: Metabolism > Glycan biosynthesis and metabolism

[UDP-MurNAc biosynthesis, Fru-6P => UDP-MurNAc (module M00995, complete in this genome)]
Step 1: D-Fructose 6-phosphate => D-Glucosamine 6-phosphate. L-Glutamine + D-Fructose 6-phosphate <=> L-Glutamate + D-Glucosamine 6-phosphate (R00768, EC 2.6.1.16). Catalysed by glutamine---fructose-6-phosphate transaminase (isomerizing): glmS (E1B22_04780).
Step 2: D-Glucosamine 6-phosphate <=> alpha-D-Glucosamine 1-phosphate. alpha-D-Glucosamine 1-phosphate <=> D-Glucosamine 6-phosphate (R02060, EC 5.4.2.10). Catalysed by phosphoglucosamine mutase: E1B22_04775.
Step 3: alpha-D-Glucosamine 1-phosphate => N-Acetyl-alpha-D-glucosamine 1-phosphate. Acetyl-CoA + alpha-D-Glucosamine 1-phosphate <=> CoA + N-Acetyl-alpha-D-glucosamine 1-phosphate (R05332, EC 2.3.1.157). Catalysed by bifunctional UDP-N-acetylglucosamine pyrophosphorylase / glucosamine-1-phosphate N-acetyltransferase: glmU (E1B22_04000).
Step 4: N-Acetyl-alpha-D-glucosamine 1-phosphate => UDP-N-acetyl-alpha-D-glucosamine. UTP + N-Acetyl-alpha-D-glucosamine 1-phosphate <=> Diphosphate + UDP-N-acetyl-alpha-D-glucosamine (R00416, EC 2.7.7.23). Catalysed by bifunctional UDP-N-acetylglucosamine pyrophosphorylase / glucosamine-1-phosphate N-acetyltransferase: glmU.
Step 5: UDP-N-acetyl-alpha-D-glucosamine => UDP-N-acetyl-3-(1-carboxyvinyl)-D-glucosamine. Phosphoenolpyruvate + UDP-N-acetyl-alpha-D-glucosamine <=> UDP-N-acetyl-3-(1-carboxyvinyl)-D-glucosamine + Orthophosphate (R00660, EC 2.5.1.7). Catalysed by UDP-N-acetylglucosamine 1-carboxyvinyltransferase: murA (E1B22_04425).
Step 6: UDP-N-acetyl-3-(1-carboxyvinyl)-D-glucosamine => UDP-N-acetylmuramate. UDP-N-acetylmuramate + NAD+ <=> UDP-N-acetyl-3-(1-carboxyvinyl)-D-glucosamine + NADH + H+ (R03191, EC 1.3.1.98). Catalysed by UDP-N-acetylmuramate dehydrogenase: murB (E1B22_08005). Alternatively: UDP-N-acetylmuramate + NADP+ <=> UDP-N-acetyl-3-(1-carboxyvinyl)-D-glucosamine + NADPH + H+ (R03192, EC 1.3.1.98). Catalysed by UDP-N-acetylmuramate dehydrogenase: murB.

[UDP-GlcA/GalA biosynthesis, UDP-Glc => UDP-GlcA => UDP-GalA (module M00999, complete in this genome)]
Step 1: UDP-glucose => UDP-glucuronate. UDP-glucose + H2O + 2 NAD+ <=> UDP-glucuronate + 2 NADH + 2 H+ (R00286, EC 1.1.1.22). Catalysed by UDPglucose 6-dehydrogenase: E1B22_07215.
Step 2: UDP-glucuronate <=> UDP-D-galacturonate (R01385, EC 5.1.3.6). Catalysed by UDP-glucuronate 4-epimerase: E1B22_06135.

[UDP-Glc biosynthesis, Glc => UDP-Glc (module M00549, partly present)]
Step 1: alpha-D-Glucose => alpha-D-Glucose 6-phosphate. ATP + alpha-D-Glucose <=> ADP + alpha-D-Glucose 6-phosphate (R01786, EC 2.7.1.2). Catalysed by glucokinase: E1B22_06180.
Step 2: alpha-D-Glucose 6-phosphate <=> D-Glucose 1-phosphate. Reaction R00959. No gene is listed for this step.
Step 3: D-Glucose 1-phosphate <=> UDP-glucose. UTP + D-Glucose 1-phosphate <=> Diphosphate + UDP-glucose (R00289, EC 2.7.7.9). Catalysed by UTP--glucose-1-phosphate uridylyltransferase: galU (E1B22_07100).

[Further reactions]
* D-Fructose 6-phosphate <=> D-Mannose 6-phosphate. D-Mannose 6-phosphate <=> D-Fructose 6-phosphate (R00772, EC 5.3.1.8). Catalysed by glucose/mannose-6-phosphate isomerase: E1B22_05860.
* UDP-glucose <=> UDP-alpha-D-galactose (R00291, EC 5.1.3.2). Catalysed by UDP-glucose 4-epimerase: E1B22_07220.
* UDP-N-acetyl-alpha-D-glucosamine <=> UDP-N-acetyl-D-mannosamine (R00420, EC 5.1.3.14). Catalysed by UDP-N-acetylglucosamine 2-epimerase (non-hydrolysing): E1B22_04370.
* N-Acetyl-D-glucosamine 6-phosphate => D-Glucosamine 6-phosphate. N-Acetyl-D-glucosamine 6-phosphate + H2O <=> D-Glucosamine 6-phosphate + Acetate (R02059, EC 3.5.1.25). Catalysed by N-acetylglucosamine-6-phosphate deacetylase: nagA (E1B22_06595).
* N-Acetyl-D-glucosamine => N-Acetyl-D-glucosamine 6-phosphate. Protein N(pi)-phospho-L-histidine + N-Acetyl-D-glucosamine <=> Protein histidine + N-Acetyl-D-glucosamine 6-phosphate (R05199, EC 2.7.1.193). Catalysed by sugar PTS system EIIA component: E1B22_11995; N-acetylglucosamine PTS system EIICBA or EIICB component: E1B22_11985.
* Chitobiose => N-Acetyl-D-glucosamine. Chitobiose + H2O <=> 2 N-Acetyl-D-glucosamine (R00022, EC 3.2.1.52). Catalysed by beta-N-acetylhexosaminidase: E1B22_06565.
* N-Acetylmuramic acid 6-phosphate <=> N-Acetyl-D-glucosamine 6-phosphate. (R)-Lactate + N-Acetyl-D-glucosamine 6-phosphate <=> N-Acetylmuramic acid 6-phosphate + H2O (R08555, EC 4.2.1.126). Catalysed by N-acetylmuramic acid 6-phosphate etherase: murQ (E1B22_06585).
* N-Acetylmuramate => N-Acetylmuramic acid 6-phosphate. N-Acetylmuramate + Protein N(pi)-phospho-L-histidine <=> N-Acetylmuramic acid 6-phosphate + Protein histidine (R08559, EC 2.7.1.192). Catalysed by sugar PTS system EIIA component: E1B22_11995.
* alpha-D-Glucose 6-phosphate <=> beta-D-Fructose 6-phosphate (R02740, EC 5.3.1.9). Catalysed by glucose/mannose-6-phosphate isomerase: E1B22_05860.
* alpha-D-Glucose 6-phosphate <=> D-Fructose 6-phosphate (R13199, EC 5.3.1.9). Catalysed by glucose/mannose-6-phosphate isomerase: E1B22_05860.
* D-Glucose => alpha-D-Glucose 6-phosphate. Protein N(pi)-phospho-L-histidine + D-Glucose <=> Protein histidine + alpha-D-Glucose 6-phosphate (R02738, EC 2.7.1.199). Catalysed by sugar PTS system EIIA component: E1B22_11995.

[Modules complete in this genome]
* UDP-GlcNAc biosynthesis, prokaryotes, Fru-6P => UDP-GlcNAc (M00909)
* UDP-MurNAc biosynthesis, Fru-6P => UDP-MurNAc (M00995)
* UDP-GlcA/GalA biosynthesis, UDP-Glc => UDP-GlcA => UDP-GalA (M00999)
